A KEGG organism pathway
Organism: Sulfitobacter pontiacus (Prokaryotes > Bacteria > Alphaproteobacteria > Sulfitobacter)
Genes are placed on KEGG's reference pathway by orthology. The organism may not use every step.
Only part of this genome's gene assignments is listed here.

## Genes
ribA (G6548_00880): GTP cyclohydrolase II [K01497; EC 3.5.4.25]
G6548_10060: 3-deoxy-7-phosphoheptulonate synthase class II [K01626; EC 2.5.1.54]
G6548_10795: anthranilate synthase component I [K01657; EC 4.1.3.27]
G6548_10810: aminodeoxychorismate/anthranilate synthase component II [K01658; EC 4.1.3.27]
G6548_00450: long-chain fatty acid--CoA ligase [K01897; EC 6.2.1.3]
G6548_05460: acyl--CoA ligase [K01897; EC 6.2.1.3]
G6548_05565: acyl--CoA ligase [K01897; EC 6.2.1.3]
G6548_15705: AMP-binding protein [K01897; EC 6.2.1.3]
G6548_00445: ABC transporter ATP-binding protein [K01995]
G6548_15235: ABC transporter substrate-binding protein [K01999]
G6548_01390: ABC transporter permease [K02054]
secA (G6548_02340): preprotein translocase subunit SecA [K03070; EC 7.4.2.8]
secB (G6548_02050): preprotein translocase subunit SecB [K03071]
secE (G6548_14050): preprotein translocase subunit SecE [K03073]
secG (G6548_06995): preprotein translocase subunit SecG [K03075]
secY (G6548_13855): preprotein translocase subunit SecY [K03076]
ffh (G6548_14380): signal recognition particle protein [K03106; EC 3.6.5.4]
ftsY (G6548_11815): fused signal recognition particle receptor [K03110]
yajC (G6548_07470): preprotein translocase subunit YajC [K03210]
yidC (G6548_13760): YidC/Oxa1 family membrane protein insertase [K03217]
hfq (G6548_09595): host factor-I protein [K03666]
G6548_07930: transcriptional repressor [K09823]
ribD (G6548_12225): bifunctional diaminohydroxyphosphoribosylaminopyrimidine deaminase/5-amino-6-(5-phosphoribosylamino)uracil reductase RibD [K11752; EC 3.5.4.26, 1.1.1.193]
G6548_15620: N-acyl-L-homoserine lactone synthetase [K13061; EC 2.3.1.184]
G6548_06370: BapA prefix-like domain-containing protein [K20276]

Name of this pathway: Quorum sensing - Sulfitobacter pontiacus
KEGG pathway spot02024
Class: Cellular Processes > Cellular community - prokaryotes

Quorum sensing (QS) is a regulatory system that allows bacteria to share information about cell density and adjust gene expression accordingly. All QS bacteria produce and release chemical signal molecules called autoinducers (AIs) that increase in concentration as a function of cell density. The most commonly studied AIs belong to one of the following three categories: acylated homoserine lactones, also referred to as AI-1, used by Gram-negative bacteria; peptide signals, used by Gram-positive bacteria; and AI-2, used by both Gram-negative and Gram-positive bacteria. QS can be divided into at least 4 steps: production of AIs by the bacterial cell; release of AIs, either actively or passively, into the surrounding environment; recognition of AIs by specific receptors; and leading to changes in gene regulation once they exceed a threshold concentration. The processes controlled by QS include virulence, competence, conjugation, antibiotic production, motility, sporulation, and biofilm formation.
